One subsystem of EMBL GEMs Streptococcus ovis DSM 16829, a genome-scale metabolic model of Streptococcus ovis DSM 16829: 39 reactions and 7 genes.
The model file names no subsystems; reactions are grouped by the subsystem or pathway that their identifiers have in BiGG, VMH, KEGG or MetaCyc, so a group may be only a fragment of its pathway.

1. Acyl-(acyl carrier protein):phosphate acyltransferase (C12:0)
   Dodecanoyl-ACP (n-C12:0ACP) + H+ + Phosphate -> Acyl carrier protein + Dodecanoly-phosphate (n-C12:0)  (cytosol)
   Genes: WP_018377769.1

2. Acylphosphatase (C12:0)
   Dodecanoly-phosphate (n-C12:0) + H2O -> Dodecanoate (n-C12:0) + 2 H+ + Phosphate  (cytosol)

3. 2-acyl-glycerophospho-ethanolamine acyltransferase (n-C12:0)
   2-Acyl-sn-glycero-3-phosphoethanolamine (n-C12:0) + ATP + Dodecanoate (n-C12:0) -> AMP + Phosphatidylethanolamine (didodecanoyl, n-C12:0) + Diphosphate  (cytosol)

4. Acyl-(acyl carrier protein):phosphate acyltransferase (C14:0)
   H+ + Myristoyl-ACP (n-C14:0ACP) + Phosphate -> Acyl carrier protein + Tetradecanoyl-phosphate (n-C14:0)  (cytosol)
   Genes: WP_018377769.1

5. Acylphosphatase (C14:0)
   H2O + Tetradecanoyl-phosphate (n-C14:0) -> 2 H+ + Phosphate + Tetradecanoate (n-C14:0)  (cytosol)

6. 2-acyl-glycerophospho-ethanolamine acyltransferase (n-C14:0)
   2-Acyl-sn-glycero-3-phosphoethanolamine (n-C14:0) + ATP + Tetradecanoate (n-C14:0) -> AMP + Phosphatidylethanolamine (ditetradecanoyl, n-C14:0) + Diphosphate  (cytosol)

7. Acyl-(acyl carrier protein):phosphate acyltransferase (C14:1)
   H+ + Phosphate + Cis-tetradec-7-enoyl-[acyl-carrier protein] (n-C14:1) -> Acyl carrier protein + Tetradecanoyl-phosphate (n-C14:1)  (cytosol)
   Genes: WP_018377769.1

8. Acylphosphatase (C14:1)
   H2O + Tetradecanoyl-phosphate (n-C14:1) -> 2 H+ + Phosphate + Tetradecenoate (n-C14:1)  (cytosol)

9. 2-acyl-glycerophospho-ethanolamine acyltransferase (n-C14:1)
   2-Acyl-sn-glycero-3-phosphoethanolamine (n-C14:1) + ATP + Tetradecenoate (n-C14:1) -> AMP + Phosphatidylethanolamine (ditetradec-7-enoyl, n-C14:1) + Diphosphate  (cytosol)

10. Acyl-(acyl carrier protein):phosphate acyltransferase (C16:1)
   H+ + Cis-hexadec-9-enoyl-[acyl-carrier protein] (n-C16:1) + Phosphate -> Acyl carrier protein + Hexadecanoyl-phosphate (n-C16:1)  (cytosol)
   Genes: WP_018377769.1

11. Acylphosphatase (C16:1)
   H2O + Hexadecanoyl-phosphate (n-C16:1) -> 2 H+ + Hexadecenoate (n-C16:1) + Phosphate  (cytosol)

12. Acyl-(acyl carrier protein):phosphate acyltransferase (C18:0)
   H+ + Octadecanoyl-ACP (n-C18:0ACP) + Phosphate -> Acyl carrier protein + Octadecanoyl-phosphate (n-C18:0)  (cytosol)
   Genes: WP_018377769.1

13. Acyl-phosphate:glycerol-3-phosphate acyltransferase (C18:0)
   Glycerol 3-phosphate + Octadecanoyl-phosphate (n-C18:0) -> 1-octadecanoyl-sn-glycerol 3-phosphate + H+ + Phosphate  (cytosol)
   Genes: WP_018378121.1

14. 1-octadecanoyl-sn-glycerol 3-phosphate O-acyltransferase (n-C18:0), EC 2.3.1.51
   1-octadecanoyl-sn-glycerol 3-phosphate + Octadecanoyl-ACP (n-C18:0ACP) -> Acyl carrier protein + 1,2-dioctadecanoyl-sn-glycerol 3-phosphate  (cytosol)

15. CDP-diacylglycerol synthetase (n-C18:0), EC 2.7.7.41
   CTP + H+ + 1,2-dioctadecanoyl-sn-glycerol 3-phosphate -> CDP-1,2-dioctadecanoylglycerol + Diphosphate  (cytosol)
   Genes: WP_018379085.1

16. Phosphatidylserine syntase (n-C18:0), EC 2.7.8.8
   CDP-1,2-dioctadecanoylglycerol + L-Serine -> CMP + H+ + Phosphatidylserine (dioctadecanoyl, n-C18:0)  (cytosol)

17. Phosphatidylserine decarboxylase (n-C18:0), EC 4.1.1.65
   H+ + Phosphatidylserine (dioctadecanoyl, n-C18:0) -> CO2 + Phosphatidylethanolamine (dioctadecanoyl, n-C18:0)  (cytosol)

18. Phosphatidate phosphatase (n-C18:0)
   H2O + 1,2-dioctadecanoyl-sn-glycerol 3-phosphate -> 1,2-Diacyl-sn-glycerol (dioctadecanoyl, n-C18:0) + Phosphate  (cytosol)

19. Diacylglycerol kinase (n-C18:0)
   1,2-Diacyl-sn-glycerol (dioctadecanoyl, n-C18:0) + ATP -> ADP + H+ + 1,2-dioctadecanoyl-sn-glycerol 3-phosphate  (cytosol)
   Genes: WP_018377099.1 or WP_018378232.1

20. Acyl-(acyl carrier protein):phosphate acyltransferase (C18:1)
   H+ + Cis-octadec-11-enoyl-[acyl-carrier protein] (n-C18:1) + Phosphate -> Acyl carrier protein + Octadecanoyl-phosphate (n-C18:1)  (cytosol)
   Genes: WP_018377769.1

21. Acylphosphatase (C18:1)
   H2O + Octadecanoyl-phosphate (n-C18:1) -> 2 H+ + Octadecenoate (n-C18:1) + Phosphate  (cytosol)

22. Aldose reductase (acetol)
   Acetol + H+ + NADH -> (R)-Propane-1,2-diol + NAD+  (cytosol)
   Genes: WP_018378884.1

23. Diacylglycerol kinase (n-C16:0), EC 2.7.1.107
   1,2-Diacyl-sn-glycerol (dihexadecanoyl, n-C16:0) + ATP -> ADP + H+ + 1,2-dihexadecanoyl-sn-glycerol 3-phosphate  (cytosol)
   Genes: WP_018377099.1 or WP_018378232.1

24. CDP-diacylglycerol synthetase (n-C16:0), EC 2.7.7.41
   CTP + H+ + 1,2-dihexadecanoyl-sn-glycerol 3-phosphate -> CDP-1,2-dihexadecanoylglycerol + Diphosphate  (cytosol)
   Genes: WP_018379085.1

25. CDPPT160
   CDP-1,2-dihexadecanoylglycerol + Myo-Inositol -> CMP + H+ + Phosphatidyl 1D myo inositol  (cytosol)

26. Glycerol-3-phosphate dehydrogenase (NAD), EC 1.1.1.94
   Glycerol 3-phosphate + NAD+ <-> Dihydroxyacetone phosphate + H+ + NADH  (cytosol)
   Genes: WP_018377480.1

27. Phospholipase A1 (phosphatidylethanolamine, n-C12:0) (periplasm)
   H2O + Phosphatidylethanolamine (didodecanoyl, n-C12:0) -> 2-Acyl-sn-glycero-3-phosphoethanolamine (n-C12:0) + Dodecanoate (n-C12:0) + H+  (periplasm)

28. Phospholipase A1 (phosphatidylethanolamine, n-C14:0) (periplasm)
   H2O + Phosphatidylethanolamine (ditetradecanoyl, n-C14:0) -> 2-Acyl-sn-glycero-3-phosphoethanolamine (n-C14:0) + H+ + Tetradecanoate (n-C14:0)  (periplasm)

29. Phospholipase A1 (phosphatidylethanolamine, n-C14:1) (periplasm)
   H2O + Phosphatidylethanolamine (ditetradec-7-enoyl, n-C14:1) -> 2-Acyl-sn-glycero-3-phosphoethanolamine (n-C14:1) + H+ + Tetradecenoate (n-C14:1)  (periplasm)

30. Phospholipase A2 (phosphatidylethanolamine, n-C18:0) (periplasm)
   H2O + Phosphatidylethanolamine (dioctadecanoyl, n-C18:0) -> 1-Acyl-sn-glycero-3-phosphoethanolamine (n-C18:0) + H+ + Octadecanoate (n-C18:0)  (periplasm)

31. Lysophospholipase L1 (2-acylglycerophosphoethanolamine, n-C18:0) (periplasm)
   1-Acyl-sn-glycero-3-phosphoethanolamine (n-C18:0) + H2O -> Sn-Glycero-3-phosphoethanolamine + H+ + Octadecanoate (n-C18:0)  (periplasm)

32. Diacylglycerol kinase (n-C12:0)
   1,2-Diacyl-sn-glycerol (didodecanoyl, n-C12:0) + ATP -> ADP + H+ + 1,2-didodecanoyl-sn-glycerol 3-phosphate  (cytosol)
   Genes: WP_018377099.1 or WP_018378232.1

33. Phosphatidate phosphatase (n-C12:0)
   H2O + 1,2-didodecanoyl-sn-glycerol 3-phosphate -> 1,2-Diacyl-sn-glycerol (didodecanoyl, n-C12:0) + Phosphate  (cytosol)

34. Diacylglycerol kinase (n-C14:0)
   1,2-Diacyl-sn-glycerol (ditetradecanoyl, n-C14:0) + ATP -> ADP + H+ + 1,2-ditetradecanoyl-sn-glycerol 3-phosphate  (cytosol)
   Genes: WP_018377099.1 or WP_018378232.1

35. Phosphatidate phosphatase (n-C14:0)
   H2O + 1,2-ditetradecanoyl-sn-glycerol 3-phosphate -> 1,2-Diacyl-sn-glycerol (ditetradecanoyl, n-C14:0) + Phosphate  (cytosol)

36. Diacylglycerol kinase (n-C14:1)
   1,2-Diacyl-sn-glycerol (ditetradec-7-enoyl, n-C14:1) + ATP -> ADP + H+ + 1,2-ditetradec-7-enoyl-sn-glycerol 3-phosphate  (cytosol)
   Genes: WP_018378232.1

37. Phosphatidate phosphatase (n-C14:1)
   H2O + 1,2-ditetradec-7-enoyl-sn-glycerol 3-phosphate -> 1,2-Diacyl-sn-glycerol (ditetradec-7-enoyl, n-C14:1) + Phosphate  (cytosol)

38. Diacylglycerol kinase (n-C16:1)
   1,2-Diacyl-sn-glycerol (dihexadec-9-enoyl, n-C16:1) + ATP -> ADP + H+ + 1,2-dihexadec-9-enoyl-sn-glycerol 3-phosphate  (cytosol)
   Genes: WP_018377099.1 or WP_018378232.1

39. Phosphatidate phosphatase (n-C16:1)
   H2O + 1,2-dihexadec-9-enoyl-sn-glycerol 3-phosphate -> 1,2-Diacyl-sn-glycerol (dihexadec-9-enoyl, n-C16:1) + Phosphate  (cytosol)

Genes: WP_018377769.1, WP_018378884.1, WP_018378121.1, WP_018377099.1, WP_018378232.1, WP_018379085.1, WP_018377480.1

Subsystem: Glycerophospholipid metabolism